Lipopolysaccharide biosynthesis in Devosia insulae DS-56

Class: Bacterial outer membrane biogenesis. Proteins placed by automatic annotation (unreviewed entries).

Member: 3-deoxy-8-phosphooctulonate synthase (EC 2.5.1.55). Genes: kdsA (VW23_005625, A0A1E5XI23)
  D-arabinose 5-phosphate + phosphoenolpyruvate + H2O = 3-deoxy-alpha-D-manno-2-octulosonate-8-phosphate + phosphate [RHEA:14053]
